Pathway: Sesquiterpenoid and triterpenoid biosynthesis - Plantactinospora sp. BB1
KEGG pathway plat00909
Organism: Plantactinospora sp. BB1 (Prokaryotes > Bacteria > Actinomycetota > Plantactinospora)
Derived from the reference map by orthology, which does not show that the pathway is active here.
Class: Metabolism > Metabolism of terpenoids and polyketides

Reactions:
- Squalene <=> Diploptene (R07322, EC 5.4.99.17). Catalysed by squalene-hopene/tetraprenyl-beta-curcumene cyclase: shc (C6W10_01300).
- Squalene => Diplopterol. Squalene + H2O <=> Diplopterol (R07323, EC 4.2.1.129). Catalysed by squalene-hopene/tetraprenyl-beta-curcumene cyclase: shc.
